A KEGG organism pathway
Organism: Brucella ceti TE28753-12 (Prokaryotes > Bacteria > Alphaproteobacteria > Brucella)
The steps and any description are KEGG's general ones. This genome's genes are matched to them by orthology.
Only part of this genome's gene assignments is listed here.

Reaction sequence 1 (genes listed for only part of it)
(1) Chorismate <=> 4-Hydroxybenzoate. Reaction R01302.
(2) 4-Hydroxybenzoate + all-trans-Polyprenyl diphosphate => 4-Hydroxy-3-polyprenylbenzoate. all-trans-Polyprenyl diphosphate + 4-Hydroxybenzoate <=> 4-Hydroxy-3-polyprenylbenzoate + Diphosphate (R05000, EC 2.5.1.39). Catalysed by 4-hydroxybenzoate polyprenyltransferase: V568_101728.
(3) 4-Hydroxy-3-polyprenylbenzoate => 2-Polyprenylphenol. 2-Polyprenylphenol + CO2 <=> 4-Hydroxy-3-polyprenylbenzoate (R04985, EC 4.1.1.98). Catalysed by 4-hydroxy-3-polyprenylbenzoate decarboxylase: ubiD (V568_201074); flavin prenyltransferase: V568_201073.
(4) 2-Polyprenylphenol => 2-Polyprenyl-6-hydroxyphenol. 2-Polyprenylphenol + Prephenate + Acceptor <=> 2-Polyprenyl-6-hydroxyphenol + Phenylpyruvate + CO2 + Reduced acceptor (R13439, EC 1.97.1.15). Catalysed by 2-(all-trans-polyprenyl)phenol 6-hydroxylase (prephenate) UbiU: V568_201076; 2-(all-trans-polyprenyl)phenol 6-hydroxylase (prephenate) UbiV: V568_201077.
(5) 2-Polyprenyl-6-hydroxyphenol => 2-Polyprenyl-6-methoxyphenol. 2-Polyprenyl-6-hydroxyphenol + S-Adenosyl-L-methionine <=> 2-Polyprenyl-6-methoxyphenol + S-Adenosyl-L-homocysteine (R08769, EC 2.1.1.222). Catalysed by 2-polyprenyl-6-hydroxyphenyl methylase / 3-demethylubiquinone-9 3-methyltransferase: V568_100195.
(6) 2-Polyprenyl-6-methoxyphenol => 2-Methoxy-6-all-trans-polyprenyl-1,4-benzoquinol. 2-Polyprenyl-6-methoxyphenol + Prephenate + Acceptor <=> 2-Methoxy-6-all-trans-polyprenyl-1,4-benzoquinol + Phenylpyruvate + CO2 + Reduced acceptor (R13440, EC 1.97.1.15). Catalysed by 2-(all-trans-polyprenyl)phenol 6-hydroxylase (prephenate) UbiU: V568_201076; 2-(all-trans-polyprenyl)phenol 6-hydroxylase (prephenate) UbiV: V568_201077.
(7) 2-Methoxy-6-all-trans-polyprenyl-1,4-benzoquinol => 5-Methoxy-2-methyl-3-(all-trans-polyprenyl)benzene-1,4-diol. S-Adenosyl-L-methionine + 2-Methoxy-6-all-trans-polyprenyl-1,4-benzoquinol <=> S-Adenosyl-L-homocysteine + 5-Methoxy-2-methyl-3-(all-trans-polyprenyl)benzene-1,4-diol (R09737, EC 2.1.1.201). Catalysed by demethylmenaquinone methyltransferase / 2-methoxy-6-polyprenyl-1,4-benzoquinol methylase: V568_200257.
(8) 5-Methoxy-2-methyl-3-(all-trans-polyprenyl)benzene-1,4-diol => 3-Demethylubiquinol. 5-Methoxy-2-methyl-3-(all-trans-polyprenyl)benzene-1,4-diol + Prephenate + Acceptor <=> 3-Demethylubiquinol + Phenylpyruvate + CO2 + Reduced acceptor (R13441, EC 1.97.1.15). Catalysed by 2-(all-trans-polyprenyl)phenol 6-hydroxylase (prephenate) UbiU: V568_201076; 2-(all-trans-polyprenyl)phenol 6-hydroxylase (prephenate) UbiV: V568_201077.
(9) 3-Demethylubiquinol => Ubiquinol. S-Adenosyl-L-methionine + 3-Demethylubiquinol <=> S-Adenosyl-L-homocysteine + Ubiquinol (R12657, EC 2.1.1.64). Catalysed by 2-polyprenyl-6-hydroxyphenyl methylase / 3-demethylubiquinone-9 3-methyltransferase: V568_100195.

Further reactions
* Chorismate <=> Isochorismate (R01717, EC 5.4.4.2). Catalysed by isochorismate synthase: V568_200086.
* Demethylmenaquinol => Menaquinol. Demethylmenaquinol + S-Adenosyl-L-methionine <=> Menaquinol + S-Adenosyl-L-homocysteine (R09736, EC 2.1.1.163). Catalysed by demethylmenaquinone methyltransferase / 2-methoxy-6-polyprenyl-1,4-benzoquinol methylase: V568_200257.
* Phylloquinone => Phylloquinol. Phylloquinone + NADH + H+ <=> Phylloquinol + NAD+ (R03816, EC 1.6.5.2). Catalysed by NAD(P)H dehydrogenase (quinone): V568_101047.
* Menaquinone => Menaquinol. Menaquinone + H+ + NADH <=> Menaquinol + NAD+ (R02964, EC 1.6.5.2). Catalysed by NAD(P)H dehydrogenase (quinone): V568_101047.
* 2-Polyprenyl-6-methoxy-1,4-benzoquinone + S-Adenosyl-L-methionine <=> 2-Polyprenyl-3-methyl-6-methoxy-1,4-benzoquinone + S-Adenosyl-L-homocysteine (R08774). Catalysed by demethylmenaquinone methyltransferase / 2-methoxy-6-polyprenyl-1,4-benzoquinol methylase: V568_200257.

This pathway is Ubiquinone and other terpenoid-quinone biosynthesis - Brucella ceti TE28753-12.
KEGG pathway bcee00130
Class: Metabolism > Metabolism of cofactors and vitamins

Ubiquinone (UQ), also called coenzyme Q, and plastoquinone (PQ) are electron carriers in oxidative phosphorylation and photosynthesis, respectively. The quinoid nucleus of ubiquinone is derived from the shikimate pathway; 4-hydroxybenzoate is directly formed from chorismate in bacteria, while it can be formed from either chorismate or tyrosine in yeast. The following biosynthesis of terpenoid moiety involves reactions of prenylation, decarboxylation, and three hydroxylations alternating with three methylations. The order of these reactions are somewhat different between bacteria and yeast. Phylloquinone (vitamin K1), menaquinone (vitamin K2), and tocopherol (vitamin E) are fat-soluble vitamins. Phylloquinone is a compound present in all photosynthetic plants serving as a cofactor for photosystem I-mediated electron transport. Menaquinone is an obligatory component of the electron-transfer pathway in bacteria.
